Organism: Tenacibaculum dicentrarchi AY7486TD, genome GCA_001483385.1 (Bacteroidota); 4 of 6 orthologous groups of one pathway present.

- GdhA, Glutamate dehydrogenase (COG0334; EC 1.4.1.2;EC 1.4.1.4): AUW17_02290 (ALU74168.1, 410 aa), AUW17_04325 (ALU74538.1, 366 aa), AUW17_11610 (ALU75855.1, 447 aa)
- GlnA, Glutamine synthetase (COG0174; EC 6.3.1.2): AUW17_09575 (ALU75497.1, 340 aa)
- GltB2, Glutamate synthase domain 2 (COG0069; EC 1.4.1.13): AUW17_08665 (ALU75332.1, 504 aa)
- GltD, NADPH-dependent glutamate synthase small chain (COG0493; EC 1.4.1.13): AUW17_08160 (ALU75233.1, 674 aa)
Not found in this genome: GltB1 (COG0067), GltB3 (COG0070)

Pathway or system: Glutamine biosynthesis.
